EMBL GEMs Carnobacterium funditum DSM 5970 pf3: Cell Envelope Biosynthesis
Organism: Carnobacterium funditum DSM 5970 pf3
92 reactions and 35 genes.
The model file names no subsystems; reactions are grouped by the subsystem or pathway that their identifiers have in BiGG, VMH, KEGG or MetaCyc, so a group may be only a fragment of its pathway.

1. 3-oxoacyl-[acyl-carrier-protein] reductase (n-C4:0), EC 1.1.1.100
   Acetoacetyl-ACP + H+ + NADPH <=> (3R)-3-Hydroxyacyl-[acyl-carrier protein] + NADP+  (cytosol)
   Genes: WP_034550304.1 or WP_034550343.1 or WP_034550835.1 or WP_051912679.1

2. 3-hydroxyacyl-[acyl-carrier-protein] dehydratase (n-C4:0), EC 4.2.1.58
   (3R)-3-Hydroxyacyl-[acyl-carrier protein] => But-2-enoyl-[acyl-carrier protein] + H2O  (cytosol)
   Genes: WP_034550337.1

3. Enoyl-[acyl-carrier-protein] reductase (NADH) (n-C4:0), EC 2.3.1.-
   But-2-enoyl-[acyl-carrier protein] + H+ + NADH => Butyryl-ACP (n-C4:0ACP) + NAD+  (cytosol)
   Genes: WP_034550345.1

4. 3-oxoacyl-[acyl-carrier-protein] synthase (n-C6:0), EC 2.3.1.86
   Butyryl-ACP (n-C4:0ACP) + H+ + Malonyl-[acyl-carrier protein] => 3-Oxohexanoyl-[acyl-carrier protein] + Acyl carrier protein + CO2  (cytosol)
   Genes: WP_034550341.1 or WP_034550348.1

5. 3-oxoacyl-[acyl-carrier-protein] reductase (n-C6:0), EC 2.3.1.86
   3-Oxohexanoyl-[acyl-carrier protein] + H+ + NADPH <=> (R)-3-Hydroxyhexanoyl-[acyl-carrier protein] + NADP+  (cytosol)
   Genes: WP_034550304.1 or WP_034550343.1 or WP_034550835.1 or WP_051912679.1

6. 3-hydroxyacyl-[acyl-carrier-protein] dehydratase (n-C6:0), EC 4.2.1.59
   (R)-3-Hydroxyhexanoyl-[acyl-carrier protein] => H2O + Trans-Hex-2-enoyl-[acyl-carrier protein]  (cytosol)
   Genes: WP_034550337.1

7. Enoyl-[acyl-carrier-protein] reductase (NADH) (n-C6:0), EC 2.3.1.-
   H+ + NADH + Trans-Hex-2-enoyl-[acyl-carrier protein] => Hexanoyl-ACP (n-C6:0ACP) + NAD+  (cytosol)
   Genes: WP_034550345.1

8. 3-oxoacyl-[acyl-carrier-protein] synthase (n-C8:0), EC 2.3.1.86
   H+ + Hexanoyl-ACP (n-C6:0ACP) + Malonyl-[acyl-carrier protein] => 3-Oxooctanoyl-[acyl-carrier protein] + Acyl carrier protein + CO2  (cytosol)
   Genes: WP_034550341.1 or WP_034550348.1

9. 3-oxoacyl-[acyl-carrier-protein] reductase (n-C8:0), EC 2.3.1.86
   3-Oxooctanoyl-[acyl-carrier protein] + H+ + NADPH <=> (R)-3-Hydroxyoctanoyl-[acyl-carrier protein] + NADP+  (cytosol)
   Genes: WP_034550304.1 or WP_034550343.1 or WP_034550835.1 or WP_051912679.1

10. 3-hydroxyacyl-[acyl-carrier-protein] dehydratase (n-C8:0), EC 4.2.1.59
   (R)-3-Hydroxyoctanoyl-[acyl-carrier protein] => H2O + Trans-Oct-2-enoyl-[acyl-carrier protein]  (cytosol)
   Genes: WP_034550337.1

11. Enoyl-[acyl-carrier-protein] reductase (NADH) (n-C8:0), EC 2.3.1.-
   H+ + NADH + Trans-Oct-2-enoyl-[acyl-carrier protein] => NAD+ + Octanoyl-ACP (n-C8:0ACP)  (cytosol)
   Genes: WP_034550345.1

12. 3-oxoacyl-[acyl-carrier-protein] synthase (n-C10:0), EC 2.3.1.86
   H+ + Malonyl-[acyl-carrier protein] + Octanoyl-ACP (n-C8:0ACP) => 3-Oxodecanoyl-[acyl-carrier protein] + Acyl carrier protein + CO2  (cytosol)
   Genes: WP_034550341.1 or WP_034550348.1

13. 3-oxoacyl-[acyl-carrier-protein] reductase (n-C10:0), EC 2.3.1.86
   3-Oxodecanoyl-[acyl-carrier protein] + H+ + NADPH <=> (R)-3-Hydroxydecanoyl-[acyl-carrier protein] + NADP+  (cytosol)
   Genes: WP_034550304.1 or WP_034550343.1 or WP_034550835.1 or WP_051912679.1

14. 3-hydroxyacyl-[acyl-carrier-protein] dehydratase (n-C10:0), EC 4.2.1.59
   (R)-3-Hydroxydecanoyl-[acyl-carrier protein] => H2O + Trans-Dec-2-enoyl-[acyl-carrier protein]  (cytosol)
   Genes: WP_034550337.1

15. Enoyl-[acyl-carrier-protein] reductase (NADH) (n-C10:0), EC 2.3.1.-
   H+ + NADH + Trans-Dec-2-enoyl-[acyl-carrier protein] => Decanoyl-ACP (n-C10:0ACP) + NAD+  (cytosol)
   Genes: WP_034550345.1

16. 3-oxoacyl-[acyl-carrier-protein] synthase (n-C12:0), EC 2.3.1.86
   Decanoyl-ACP (n-C10:0ACP) + H+ + Malonyl-[acyl-carrier protein] => 3-Oxododecanoyl-[acyl-carrier protein] + Acyl carrier protein + CO2  (cytosol)
   Genes: WP_034550341.1 or WP_034550348.1

17. 3-oxoacyl-[acyl-carrier-protein] reductase (n-C12:0), EC 2.3.1.86
   3-Oxododecanoyl-[acyl-carrier protein] + H+ + NADPH <=> (R)-3-Hydroxydodecanoyl-[acyl-carrier protein] + NADP+  (cytosol)
   Genes: WP_034550304.1 or WP_034550343.1 or WP_034550835.1 or WP_051912679.1

18. 3-hydroxyacyl-[acyl-carrier-protein] dehydratase (n-C12:0), EC 4.2.1.59
   (R)-3-Hydroxydodecanoyl-[acyl-carrier protein] => H2O + Trans-Dodec-2-enoyl-[acyl-carrier protein]  (cytosol)
   Genes: WP_034550337.1

19. Enoyl-[acyl-carrier-protein] reductase (NADH) (n-C12:0), EC 2.3.1.-
   H+ + NADH + Trans-Dodec-2-enoyl-[acyl-carrier protein] => Dodecanoyl-ACP (n-C12:0ACP) + NAD+  (cytosol)
   Genes: WP_034550345.1

20. 3-oxoacyl-[acyl-carrier-protein] synthase (n-C14:0), EC 2.3.1.86
   Dodecanoyl-ACP (n-C12:0ACP) + H+ + Malonyl-[acyl-carrier protein] => 3-Oxotetradecanoyl-[acyl-carrier protein] + Acyl carrier protein + CO2  (cytosol)
   Genes: WP_034550341.1 or WP_034550348.1

21. 3-oxoacyl-[acyl-carrier-protein] reductase (n-C14:0), EC 2.3.1.86
   3-Oxotetradecanoyl-[acyl-carrier protein] + H+ + NADPH <=> (R)-3-Hydroxytetradecanoyl-[acyl-carrier protein] + NADP+  (cytosol)
   Genes: WP_034550304.1 or WP_034550343.1 or WP_034550835.1 or WP_051912679.1

22. 3-hydroxyacyl-[acyl-carrier-protein] dehydratase (n-C14:0), EC 4.2.1.59
   (R)-3-Hydroxytetradecanoyl-[acyl-carrier protein] => H2O + Trans-Tetradec-2-enoyl-[acyl-carrier protein]  (cytosol)
   Genes: WP_034550337.1

23. Enoyl-[acyl-carrier-protein] reductase (NADH) (n-C14:0), EC 2.3.1.-
   H+ + NADH + Trans-Tetradec-2-enoyl-[acyl-carrier protein] => Myristoyl-ACP (n-C14:0ACP) + NAD+  (cytosol)
   Genes: WP_034550345.1

24. 3-oxoacyl-[acyl-carrier-protein] synthase (n-C16:0), EC 2.3.1.86
   H+ + Malonyl-[acyl-carrier protein] + Myristoyl-ACP (n-C14:0ACP) => 3-Oxohexadecanoyl-[acyl-carrier protein] + Acyl carrier protein + CO2  (cytosol)
   Genes: WP_034550341.1 or WP_034550348.1

25. 3-oxoacyl-[acyl-carrier-protein] reductase (n-C16:0), EC 2.3.1.86
   3-Oxohexadecanoyl-[acyl-carrier protein] + H+ + NADPH <=> R-3-hydroxypalmitoyl-[acyl-carrier protein] + NADP+  (cytosol)
   Genes: WP_034550304.1 or WP_034550343.1 or WP_034550835.1 or WP_051912679.1

26. 3-hydroxyacyl-[acyl-carrier-protein] dehydratase (n-C16:0), EC 4.2.1.59
   R-3-hydroxypalmitoyl-[acyl-carrier protein] => H2O + Trans-Hexadec-2-enoyl-[acyl-carrier protein]  (cytosol)
   Genes: WP_034550337.1

27. Enoyl-[acyl-carrier-protein] reductase (NADH) (n-C16:0), EC 1.3.1.9
   H+ + NADH + Trans-Hexadec-2-enoyl-[acyl-carrier protein] => NAD+ + Palmitoyl-ACP (n-C16:0ACP)  (cytosol)
   Genes: WP_034550345.1

28. 3-oxoacyl-[acyl-carrier-protein] synthase (n-C18:0), EC 2.3.1.41
   H+ + Malonyl-[acyl-carrier protein] + Palmitoyl-ACP (n-C16:0ACP) => 3-Oxooctadecanoyl-[acyl-carrier protein] + Acyl carrier protein + CO2  (cytosol)
   Genes: WP_034550341.1 or WP_034550348.1

29. 3-oxoacyl-[acyl-carrier-protein] reductase (n-C18:0), EC 1.1.1.100
   3-Oxooctadecanoyl-[acyl-carrier protein] + H+ + NADPH <=> (R)-3-Hydroxyoctadecanoyl-[acyl-carrier protein] + NADP+  (cytosol)
   Genes: WP_034550304.1 or WP_034550343.1 or WP_034550835.1 or WP_051912679.1

30. 3-hydroxyacyl-[acyl-carrier-protein] dehydratase (n-C18:0), EC 4.2.1.61
   (R)-3-Hydroxyoctadecanoyl-[acyl-carrier protein] => H2O + Trans-octadec-2-enoyl-[acyl-carrier protein]  (cytosol)
   Genes: WP_034550337.1

31. Enoyl-[acyl-carrier-protein] reductase (NADH) (n-C18:0), EC 1.3.1.9
   H+ + NADH + Trans-octadec-2-enoyl-[acyl-carrier protein] => NAD+ + Octadecanoyl-ACP (n-C18:0ACP)  (cytosol)
   Genes: WP_034550345.1

32. Acyl-[acyl-carrier-protein] synthetase (n-C14:0), EC 6.2.1.20
   Acyl carrier protein + ATP + Tetradecanoate (n-C14:0) => AMP + Myristoyl-ACP (n-C14:0ACP) + Diphosphate  (cytosol)

33. Acyl-[acyl-carrier-protein] synthetase  (n-C16:0), EC 6.2.1.20
   Acyl carrier protein + ATP + Hexadecanoate (n-C16:0) => AMP + Palmitoyl-ACP (n-C16:0ACP) + Diphosphate  (cytosol)

34. Acyl-[acyl-carrier-protein] synthetase  (n-C16:1)
   Acyl carrier protein + ATP + Hexadecenoate (n-C16:1) => AMP + Cis-hexadec-9-enoyl-[acyl-carrier protein] (n-C16:1) + Diphosphate  (cytosol)

35. 3-oxoacyl-[acyl-carrier-protein] synthase (n-C18:1), EC 2.3.1.179
   H+ + Cis-hexadec-9-enoyl-[acyl-carrier protein] (n-C16:1) + Malonyl-[acyl-carrier protein] => 3-oxo-cis-vacc-11-enoyl-[acyl-carrier protein] + Acyl carrier protein + CO2  (cytosol)
   Genes: WP_034550341.1 or WP_034550348.1

36. 3-oxoacyl-[acyl-carrier-protein] reductase (n-C18:1), EC 1.1.1.100
   3-oxo-cis-vacc-11-enoyl-[acyl-carrier protein] + H+ + NADPH => (R)-3-hydroxy-cis-vacc-11-enoyl-[acyl-carrier protein] + NADP+  (cytosol)
   Genes: WP_034550304.1 or WP_034550343.1 or WP_034550835.1 or WP_051912679.1

37. 3-hydroxyacyl-[acyl-carrier-protein] dehydratase (n-C18:1), EC 4.2.1.61
   (R)-3-hydroxy-cis-vacc-11-enoyl-[acyl-carrier protein] => H2O + Trans-3-cis-11-vacceoyl-[acyl-carrier protein]  (cytosol)
   Genes: WP_034550337.1

38. Enoyl-[acyl-carrier-protein] reductase (NADH) (n-C18:1), EC 1.3.1.9
   H+ + NADH + Trans-3-cis-11-vacceoyl-[acyl-carrier protein] => NAD+ + Cis-octadec-11-enoyl-[acyl-carrier protein] (n-C18:1)  (cytosol)
   Genes: WP_034550345.1

39. Acyl-[acyl-carrier-protein] synthetase  (n-C18:1)
   Acyl carrier protein + ATP + Octadecenoate (n-C18:1) => AMP + Cis-octadec-11-enoyl-[acyl-carrier protein] (n-C18:1) + Diphosphate  (cytosol)

40. Acyl-[acyl-carrier-protein] synthetase  (n-C18:0), EC 6.2.1.20
   Acyl carrier protein + ATP + Octadecanoate (n-C18:0) => AMP + Octadecanoyl-ACP (n-C18:0ACP) + Diphosphate  (cytosol)

41. Acyl-[acyl-carrier-protein] synthetase  (n-C12:0), EC 6.2.1.
   Acyl carrier protein + ATP + Dodecanoate (n-C12:0) => AMP + Dodecanoyl-ACP (n-C12:0ACP) + Diphosphate  (cytosol)

42. Trans-2-decenoyl-ACP isomerase
   Trans-Dec-2-enoyl-[acyl-carrier protein] <=> Cis-dec-3-enoyl-[acyl-carrier protein] (n-C10:1)  (cytosol)

43. 3-oxoacyl-[acyl-carrier-protein] synthase (n-C12:1), EC 2.3.1.41
   Cis-dec-3-enoyl-[acyl-carrier protein] (n-C10:1) + H+ + Malonyl-[acyl-carrier protein] => 3-oxo-cis-dodec-5-enoyl-[acyl-carrier protein] + Acyl carrier protein + CO2  (cytosol)
   Genes: WP_034550341.1 or WP_034550348.1

44. 3-oxoacyl-[acyl-carrier-protein] reductase (n-C12:1), EC 1.1.1.100
   3-oxo-cis-dodec-5-enoyl-[acyl-carrier protein] + H+ + NADPH => (R)-3-hydroxy-cis-dodec-5-enoyl-[acyl-carrier protein] + NADP+  (cytosol)
   Genes: WP_034550304.1 or WP_034550343.1 or WP_034550835.1 or WP_051912679.1

45. 3-hydroxyacyl-[acyl-carrier-protein] dehydratase (n-C12:1), EC 4.2.1.61
   (R)-3-hydroxy-cis-dodec-5-enoyl-[acyl-carrier protein] => H2O + Trans-3-cis-5-dodecenoyl-[acyl-carrier protein]  (cytosol)
   Genes: WP_034550337.1

46. Enoyl-[acyl-carrier-protein] reductase (NADH) (n-C12:1), EC 1.3.1.9
   H+ + NADH + Trans-3-cis-5-dodecenoyl-[acyl-carrier protein] => Cis-dodec-5-enoyl-[acyl-carrier protein] (n-C12:1) + NAD+  (cytosol)
   Genes: WP_034550345.1

47. 3-oxoacyl-[acyl-carrier-protein] synthase (n-C14:1), EC 2.3.1.41
   Cis-dodec-5-enoyl-[acyl-carrier protein] (n-C12:1) + H+ + Malonyl-[acyl-carrier protein] => 3-oxo-cis-myristol-7-eoyl-[acyl-carrier protein] + Acyl carrier protein + CO2  (cytosol)
   Genes: WP_034550341.1 or WP_034550348.1

48. 3-oxoacyl-[acyl-carrier-protein] reductase (n-C14:1), EC 1.1.1.100
   3-oxo-cis-myristol-7-eoyl-[acyl-carrier protein] + H+ + NADPH => (R)-3-hydroxy-cis-myristol-7-eoyl-[acyl-carrier protein] + NADP+  (cytosol)
   Genes: WP_034550304.1 or WP_034550343.1 or WP_034550835.1 or WP_051912679.1

49. 3-hydroxyacyl-[acyl-carrier-protein] dehydratase (n-C14:1), EC 4.2.1.61
   (R)-3-hydroxy-cis-myristol-7-eoyl-[acyl-carrier protein] => H2O + Trans-3-cis-7-myristoleoyl-[acyl-carrier protein]  (cytosol)
   Genes: WP_034550337.1

50. Enoyl-[acyl-carrier-protein] reductase (NADH) (n-C14:1), EC 1.3.1.9
   H+ + NADH + Trans-3-cis-7-myristoleoyl-[acyl-carrier protein] => NAD+ + Cis-tetradec-7-enoyl-[acyl-carrier protein] (n-C14:1)  (cytosol)
   Genes: WP_034550345.1

51. 3-oxoacyl-[acyl-carrier-protein] synthase (n-C16:1), EC 2.3.1.41
   H+ + Malonyl-[acyl-carrier protein] + Cis-tetradec-7-enoyl-[acyl-carrier protein] (n-C14:1) => 3-oxo-cis-palm-9-eoyl-[acyl-carrier protein] + Acyl carrier protein + CO2  (cytosol)
   Genes: WP_034550341.1 or WP_034550348.1

52. 3-oxoacyl-[acyl-carrier-protein] reductase (n-C16:1), EC 1.1.1.100
   3-oxo-cis-palm-9-eoyl-[acyl-carrier protein] + H+ + NADPH => (R)-3-hydroxy-cis-palm-9-eoyl-[acyl-carrier protein] + NADP+  (cytosol)
   Genes: WP_034550304.1 or WP_034550343.1 or WP_034550835.1 or WP_051912679.1

53. 3-hydroxyacyl-[acyl-carrier-protein] dehydratase (n-C16:1), EC 4.2.1.61
   (R)-3-hydroxy-cis-palm-9-eoyl-[acyl-carrier protein] => H2O + Trans-3-cis-9-palmitoleoyl-[acyl-carrier protein]  (cytosol)
   Genes: WP_034550337.1

54. Enoyl-[acyl-carrier-protein] reductase (NADH) (n-C16:1), EC 1.3.1.9
   H+ + NADH + Trans-3-cis-9-palmitoleoyl-[acyl-carrier protein] => Cis-hexadec-9-enoyl-[acyl-carrier protein] (n-C16:1) + NAD+  (cytosol)
   Genes: WP_034550345.1

55. Fatty-acyl-ACP hydrolase, EC 3.1.2.21
   H2O + Octanoyl-ACP (n-C8:0ACP) => Acyl carrier protein + H+ + Octanoate (n-C8:0)  (cytosol)

56. D-alanine-D-alanine ligase (reversible), EC 6.3.2.4
   2 D-Alanine + ATP <=> ADP + D-Alanyl-D-alanine + H+ + Phosphate  (cytosol)
   Genes: WP_034551343.1

57. UDP-N-acetylmuramoyl-L-alanyl-D-glutamyl-meso-2,6-diaminopimeloyl-D-alanyl-D-alanine synthetase, EC 6.3.2.10
   D-Alanyl-D-alanine + ATP + UDP-N-acetylmuramoyl-L-alanyl-D-gamma-glutamyl-meso-2,6-diaminopimelate => ADP + H+ + Phosphate + UDP-N-acetylmuramoyl-L-alanyl-D-glutamyl-meso-2,6-diaminopimeloyl-D-alanyl-D-alanine  (cytosol)
   Genes: WP_034551341.1

58. Phospho-N-acetylmuramoyl-pentapeptide-transferase (meso-2,6-diaminopimelate), EC 2.7.8.13
   Undecaprenyl phosphate + UDP-N-acetylmuramoyl-L-alanyl-D-glutamyl-meso-2,6-diaminopimeloyl-D-alanyl-D-alanine => Undecaprenyl-diphospho-N-acetylmuramoyl-L-alanyl-D-glutamyl-meso-2,6-diaminopimeloyl-D-alanyl-D-alanine + UMP  (cytosol)
   Genes: WP_034550725.1

59. UDP-N-acetylglucosamine-N-acetylmuramyl-(pentapeptide)pyrophosphoryl-undecaprenol N-acetylglucosamine transferase, EC 2.4.1.227
   UDP-N-acetyl-D-glucosamine + Undecaprenyl-diphospho-N-acetylmuramoyl-L-alanyl-D-glutamyl-meso-2,6-diaminopimeloyl-D-alanyl-D-alanine => H+ + Undecaprenyl-diphospho-N-acetylmuramoyl-(N-acetylglucosamine)-L-ala-D-glu-meso-2,6-diaminopimeloyl-D-ala-D-ala + UDP  (cytosol)
   Genes: WP_034550723.1

60. Fatty-acid-CoA thioesterase (octadecenoate)
   H2O + Octadecenoyl-CoA (n-C18:1CoA) => CoA + H+ + Octadecenoate (n-C18:1)  (cytosol)

61. Fatty-acid-CoA ligase (tetradecanoate transport via vectoral Co-A coupling)
   ATP [cytosol] + CoA [cytosol] + H+ [periplasm] + Tetradecanoate (n-C14:0) [periplasm] => AMP [cytosol] + H+ [cytosol] + Diphosphate [cytosol] + Tetradecanoyl-CoA (n-C14:0CoA) [cytosol]

62. Fatty-acid-CoA ligase (tetradecenoate transport via vectoral Co-A coupling)
   ATP [cytosol] + CoA [cytosol] + H+ [periplasm] + Tetradecenoate (n-C14:1) [periplasm] => AMP [cytosol] + H+ [cytosol] + Diphosphate [cytosol] + Tetradecenoyl-CoA (n-C14:1CoA) [cytosol]

63. Fatty-acid-CoA ligase (hexadecanoate transport via vectoral Co-A coupling)
   ATP [cytosol] + CoA [cytosol] + H+ [periplasm] + Hexadecanoate (n-C16:0) [periplasm] => AMP [cytosol] + H+ [cytosol] + Palmitoyl-CoA (n-C16:0CoA) [cytosol] + Diphosphate [cytosol]

64. Fatty-acid-CoA thioesterase (hexadecanoate), EC 3.1.2.22
   H2O + Palmitoyl-CoA (n-C16:0CoA) => CoA + H+ + Hexadecanoate (n-C16:0)  (cytosol)
   Genes: WP_034552423.1

65. Fatty-acid-CoA ligase (hexadecenoate transport via vectoral Co-A coupling)
   ATP [cytosol] + CoA [cytosol] + H+ [periplasm] + Hexadecenoate (n-C16:1) [periplasm] => AMP [cytosol] + H+ [cytosol] + Hexadecenoyl-CoA (n-C16:1CoA) [cytosol] + Diphosphate [cytosol]

66. Fatty-acid-CoA thioesterase (hexadecenoate)
   H2O + Hexadecenoyl-CoA (n-C16:1CoA) => CoA + H+ + Hexadecenoate (n-C16:1)  (cytosol)
   Genes: WP_034552423.1

67. Fatty-acid-CoA ligase (octadecanoate transport via vectoral Co-A coupling)
   ATP [cytosol] + CoA [cytosol] + H+ [periplasm] + Octadecanoate (n-C18:0) [periplasm] => AMP [cytosol] + H+ [cytosol] + Diphosphate [cytosol] + Stearoyl-CoA (n-C18:0CoA) [cytosol]

68. Glucosamine-1-phosphate N-acetyltransferase, EC 2.3.1.157
   Acetyl-CoA + D-Glucosamine 1-phosphate => N-Acetyl-D-glucosamine 1-phosphate + CoA + H+  (cytosol)
   Genes: WP_034551477.1

69. UDP-N-acetylglucosamine diphosphorylase, EC 2.7.7.23
   N-Acetyl-D-glucosamine 1-phosphate + H+ + UTP => Diphosphate + UDP-N-acetyl-D-glucosamine  (cytosol)
   Genes: WP_034551477.1

70. UDP-N-acetylglucosamine 1-carboxyvinyltransferase, EC 2.5.1.7
   Phosphoenolpyruvate + UDP-N-acetyl-D-glucosamine => Phosphate + UDP-N-acetyl-3-O-(1-carboxyvinyl)-D-glucosamine  (cytosol)
   Genes: WP_034551353.1 or WP_034552707.1

71. UDP-N-acetylenolpyruvoylglucosamine reductase, EC 1.3.1.98
   H+ + NADPH + UDP-N-acetyl-3-O-(1-carboxyvinyl)-D-glucosamine => NADP+ + UDP-N-acetylmuramate  (cytosol)
   Genes: WP_034552394.1

72. UDP-N-acetylmuramoyl-L-alanine synthetase, EC 6.3.2.8
   L-Alanine + ATP + UDP-N-acetylmuramate => ADP + H+ + Phosphate + UDP-N-acetylmuramoyl-L-alanine  (cytosol)
   Genes: WP_034550800.1

73. UDP-N-acetylmuramoyl-L-alanyl-D-glutamate synthetase, EC 6.3.2.9
   ATP + D-Glutamate + UDP-N-acetylmuramoyl-L-alanine => ADP + H+ + Phosphate + UDP-N-acetylmuramoyl-L-alanyl-D-glutamate  (cytosol)
   Genes: WP_034550724.1

74. UDP-N-acetylmuramoyl-L-alanyl-D-glutamyl-meso-2,6-diaminopimelate synthetase, EC 6.3.2.13
   Meso-2,6-Diaminoheptanedioate + ATP + UDP-N-acetylmuramoyl-L-alanyl-D-glutamate => ADP + H+ + Phosphate + UDP-N-acetylmuramoyl-L-alanyl-D-gamma-glutamyl-meso-2,6-diaminopimelate  (cytosol)
   Genes: WP_034550726.1 or WP_034551508.1 or WP_034552025.1 or WP_034552666.1 or WP_084676131.1

75. UTP-glucose-1-phosphate uridylyltransferase (irreversible), EC 2.7.7.9
   D-Glucose 1-phosphate + H+ + UTP => Diphosphate + UDPglucose  (cytosol)
   Genes: WP_034549694.1 or WP_034551185.1

76. UDPglucose 6-dehydrogenase, EC 1.1.1.22
   H2O + 2 NAD+ + UDPglucose => 3 H+ + 2 NADH + UDP-D-glucuronate  (cytosol)
   Genes: WP_034549684.1 or WP_034549706.1

77. Glutamine-fructose-6-phosphate transaminase, EC 2.6.1.16
   D-Fructose 6-phosphate + L-Glutamine => D-Glucosamine 6-phosphate + L-Glutamate  (cytosol)
   Genes: WP_034551295.1

78. Phosphoglucosamine mutase, EC 5.4.2.10
   D-Glucosamine 1-phosphate <=> D-Glucosamine 6-phosphate  (cytosol)
   Genes: WP_034551319.1

79. Glutamate racemase, EC 5.1.1.3
   D-Glutamate <=> L-Glutamate  (cytosol)
   Genes: WP_034550894.1

80. Murein D,D-carboxypeptidase (murein5p3p) (periplasm), EC 3.4.16.4
   H2O + Two linked disacharide pentapeptide and tripeptide murein units (uncrosslinked, middle of chain) => D-Alanine + Two linked disacharide tetrapeptide and tripeptide murein units (uncrosslinked, middle of chain)  (extracellular space)
   Genes: WP_034551637.1

81. Myo-inositol 1-phosphatase, EC 3.1.3.25
   H2O + 1D-myo-Inositol 1-phosphate => Myo-Inositol + Phosphate  (cytosol)
   Genes: WP_034550595.1

82. Murein polymerizing transglycosylase
   2 Undecaprenyl-diphospho-N-acetylmuramoyl-(N-acetylglucosamine)-L-ala-D-glu-meso-2,6-diaminopimeloyl-D-ala-D-ala => 2 H+ + Two linked disacharide pentapeptide murein units (uncrosslinked, middle of chain) + 2 Undecaprenyl diphosphate  (extracellular space)
   Genes: WP_034550816.1

83. Murein crosslinking transpeptidase 1A:(A2pm->D-ala) (periplasm)
   Two linked disacharide pentapeptide murein units (uncrosslinked, middle of chain) => D-Alanine + Two disacharide linked murein units, pentapeptide crosslinked tetrapeptide (A2pm->D-ala) (middle of chain)  (extracellular space)
   Genes: WP_034550816.1

84. Murein D,D-carboxypeptidase (murein5px4p) (periplasm), EC 3.4.16.4
   H2O + Two disacharide linked murein units, pentapeptide crosslinked tetrapeptide (A2pm->D-ala) (middle of chain) => D-Alanine + Two disacharide linked murein units, tetrapeptide corsslinked tetrapeptide (A2pm->D-ala) (middle of chain)  (extracellular space)
   Genes: WP_034551637.1

85. Murein crosslinking transpeptidase 1B:(A2pm->A2pm) (periplasm)
   Two linked disacharide pentapeptide murein units (uncrosslinked, middle of chain) => D-Alanyl-D-alanine + Two disacharide linked murein units, pentapeptide corsslinked tripeptide (A2pm->A2pm) (middle of chain)  (extracellular space)
   Genes: WP_034550816.1

86. Murein D,D-carboxypeptidase (murein5p5p) (periplasm), EC 3.4.16.4
   H2O + Two linked disacharide pentapeptide murein units (uncrosslinked, middle of chain) => D-Alanine + Two linked disacharide pentapeptide and tetrapeptide murein units (uncrosslinked, middle of chain)  (extracellular space)
   Genes: WP_034551637.1

87. Murein D,D-carboxypeptidase (murein5p4p) (periplasm), EC 3.4.16.4
   H2O + Two linked disacharide pentapeptide and tetrapeptide murein units (uncrosslinked, middle of chain) => D-Alanine + Two linked disacharide tetrapeptide murein units (uncrosslinked, middle of chain)  (extracellular space)
   Genes: WP_034551637.1

88. Murein polymerizing transglycosylase 2 (three linked units)
   Two linked disacharide pentapeptide murein units (uncrosslinked, middle of chain) + Undecaprenyl-diphospho-N-acetylmuramoyl-(N-acetylglucosamine)-L-ala-D-glu-meso-2,6-diaminopimeloyl-D-ala-D-ala => H+ + Three linked disacharide pentapeptide murein units (uncrosslinked, middle of chain) + Undecaprenyl diphosphate  (extracellular space)
   Genes: WP_034550816.1

89. Murein crosslinking transpeptidase 1A:(A2pm->D-ala) (periplasm)
   Three linked disacharide pentapeptide murein units (uncrosslinked, middle of chain) => 2 D-Alanine + Three disacharide linked murein units (pentapeptide crosslinked tetrapeptide (A2pm->D-ala) tetrapeptide corsslinked tetrapeptide (A2pm->D-ala)) (middle of chain)  (extracellular space)
   Genes: WP_034550816.1

90. Murein D,D-carboxypeptidase (murein5px4px4p) (periplasm), EC 3.4.16.4
   H2O + Three disacharide linked murein units (pentapeptide crosslinked tetrapeptide (A2pm->D-ala) tetrapeptide corsslinked tetrapeptide (A2pm->D-ala)) (middle of chain) => D-Alanine + Three disacharide linked murein units (tetrapeptide crosslinked tetrapeptide (A2pm->D-ala) & tetrapeptide corsslinked tetrapeptide (A2pm->D-ala)) (middle of chain)  (extracellular space)
   Genes: WP_034551637.1

91. Undecaprenyl-diphosphatase (periplasm)
   H2O + Undecaprenyl diphosphate => H+ + Phosphate + Undecaprenyl phosphate  (extracellular space)
   Genes: WP_034552639.1

92. Undecaprenyl-diphosphatase
   H2O + Undecaprenyl diphosphate => H+ + Phosphate + Undecaprenyl phosphate  (cytosol)
   Genes: WP_034552639.1

Genes: WP_034550337.1, WP_034550304.1, WP_034550343.1, WP_034550835.1, WP_051912679.1, WP_034550341.1, WP_034550348.1, WP_034551343.1, WP_034550345.1, WP_034552423.1, WP_034551477.1, WP_034549694.1, WP_034551185.1, WP_034551295.1, WP_034550894.1, WP_034550816.1, WP_034551637.1, WP_034550595.1, WP_034550725.1, WP_034551319.1, WP_034550726.1, WP_034551508.1, WP_034552025.1, WP_034552666.1, WP_084676131.1, WP_034551353.1, WP_034552707.1, WP_034550723.1, WP_034550724.1, WP_034550800.1, WP_034552394.1, WP_034552639.1, WP_034549684.1, WP_034549706.1, WP_034551341.1